Organism: Flagellimonas flava. Proteins placed by automatic annotation (unreviewed entries).

Other members. Genes: SAMN04488116_1431 (A0A1M5K7W8)

Pathway: purine nucleoside salvage (purine metabolism) in Flagellimonas flava.
